L-threonine degradation via propanoate pathway in Clostridium butyricum E4 str. BoNT E BL5262

Class: Amino-acid degradation. Proteins placed by automatic annotation (unreviewed entries).

Sub-pathway: propanoate from L-threonine
Step 1 of 4: threonine ammonia-lyase (EC 4.3.1.19). Genes: ilvA (CLP_1404, C4IKX1)
  L-threonine = 2-oxobutanoate + NH4(+) [RHEA:22108]
